Flp/Tad pili in Thermobacillus composti KWC4

Genome GCF_000227705.2 (Bacilli); 6 of 12 orthologous groups present.

- CpaA, Flp/Tad pilus assembly peptidase CpaA/TadV (COG4960): THECO_RS02950 (WP_015253581.1, 190 aa)
- CpaB, Flp/Tad pilus assembly protein CpaB/RcpC (COG3745): THECO_RS14215 (WP_015255734.1, 246 aa), THECO_RS19690 (WP_157373764.1, 331 aa)
- CpaE, Flp/Tad pilus assembly ATPase CpaE/TadZ, contains N-terminal REC/TadZ_N domain (COG4963): THECO_RS14210 (WP_015255733.1, 278 aa), THECO_RS19700 (WP_015256740.1, 277 aa)
- CpaF, Flp/Tad pilus assembly ATPase CpaF/TadA (COG4962): THECO_RS02915 (WP_052835809.1, 438 aa), THECO_RS14205 (WP_015255732.1, 443 aa), THECO_RS19705 (WP_157373765.1, 610 aa)
- TadB, Flp/Tad pilus assembly platform protein TadB (COG4965): THECO_RS02920 (WP_015253575.1, 274 aa), THECO_RS02925 (WP_015253576.1, 287 aa), THECO_RS14200 (WP_232427689.1, 322 aa)
- TadE, Flp/Tad pilus assembly protein TadE/TadG (TadG includes C-terminal von Willebrand factor A (vWFA) domain) (COG4961): THECO_RS20360 (WP_015253580.1, 324 aa)
Not found in this genome: CpaC (COG4964), Flp (COG3847), RcpB (COG6008), TadC (COG2064), TadD (COG5010), TadF (COG6007)
